A KEGG organism pathway
Organism: Podospora pseudoanserina (Eukaryotes > Fungi > Ascomycetes > Sordariomycetes)
The steps and any description are KEGG's general ones. This genome's genes are matched to them by orthology.

## Reaction sequence 1 (genes listed for only part of it)
1. L-Tryptophan => L-Formylkynurenine. L-Tryptophan + Oxygen <=> L-Formylkynurenine (R00678, EC 1.13.11.52). Catalysed by indoleamine 2,3-dioxygenase: QC764_700760, QC764_201070, BNA2 (QC764_401340).
2. L-Formylkynurenine => L-Kynurenine. Reaction R01959. No gene is listed for this step.
3. L-Kynurenine => 3-Hydroxy-L-kynurenine. L-Kynurenine + Oxygen + NADPH + H+ <=> 3-Hydroxy-L-kynurenine + NADP+ + H2O (R01960, EC 1.14.13.9). Catalysed by kynurenine 3-monooxygenase: BNA4 (QC764_512270).
4. 3-Hydroxy-L-kynurenine => 3-Hydroxyanthranilate. 3-Hydroxy-L-kynurenine + H2O <=> 3-Hydroxyanthranilate + L-Alanine (R02668, EC 3.7.1.3). Catalysed by kynureninase: BNA5_1 (QC764_700770), BNA5_2 (QC764_706230).
5. 3-Hydroxyanthranilate => 2-Amino-3-carboxymuconate semialdehyde. 3-Hydroxyanthranilate + Oxygen <=> 2-Amino-3-carboxymuconate semialdehyde (R02665, EC 1.13.11.6). Catalysed by 3-hydroxyanthranilate 3,4-dioxygenase: BNA1 (QC764_104230).
6. 2-Amino-3-carboxymuconate semialdehyde => 2-Aminomuconate semialdehyde. 2-Amino-3-carboxymuconate semialdehyde <=> 2-Aminomuconate semialdehyde + CO2 (R04323, EC 4.1.1.45). Catalysed by aminocarboxymuconate-semialdehyde decarboxylase: QC764_105430.
7. 2-Aminomuconate semialdehyde => 2-Aminomuconate. 2-Aminomuconate semialdehyde + NAD+ + H2O <=> 2-Aminomuconate + H+ + NADH (R03889, EC 1.2.1.32). Catalysed by aminomuconate-semialdehyde dehydrogenase: QC764_105420.

## Further reactions
- 3-Hydroxyanthranilate => Cinnavalininate. 2 3-Hydroxyanthranilate + 4 Oxygen <=> Cinnavalininate + 2 Superoxide + 2 Hydrogen peroxide + 2 H+ (R02670, EC 1.11.1.21, 1.11.1.6). Catalysed by catalase: QC764_701060, CAT3 (QC764_701610), cat1 (QC764_704240), CAT1 (QC764_508140); catalase-peroxidase: QC764_611240.
- Indole-3-acetaldehyde => Indole-3-acetate. Indole-3-acetaldehyde + NAD+ + H2O <=> Indole-3-acetate + NADH + H+ (R02678, EC 1.2.1.3). Catalysed by aldehyde dehydrogenase (NAD+): ALD2 (QC764_0112860), QC764_404550, ALD5 (QC764_604990).
- L-Tryptophan => Indolepyruvate. L-Tryptophan + H2O + Oxygen <=> Indolepyruvate + Ammonia + Hydrogen peroxide (R00677, EC 1.4.3.2). Catalysed by L-amino-acid oxidase: QC764_608520.
- (Indol-3-yl)acetamide => Indole-3-acetate. (Indol-3-yl)acetamide + H2O <=> Indole-3-acetate + Ammonia (R03096, EC 3.5.1.4). Catalysed by amidase: QC764_608890, QC764_611400, QC764_0065230, QC764_106410, QC764_118150.
- 3-Indoleacetonitrile => Indole-3-acetate. 3-Indoleacetonitrile + 2 H2O <=> Indole-3-acetate + Ammonia (R03093, EC 3.5.5.1). Catalysed by nitrilase: QC764_305180, QC764_309820.
- L-Formylkynurenine => Formylanthranilate. L-Formylkynurenine + H2O <=> Formylanthranilate + L-Alanine (R03936, EC 3.7.1.3). Catalysed by kynureninase: BNA5_1, BNA5_2.
- L-Kynurenine => Anthranilate. L-Kynurenine + H2O <=> Anthranilate + L-Alanine (R00987, EC 3.7.1.3). Catalysed by kynureninase: BNA5_1, BNA5_2.
- L-Kynurenine => 4-(2-Aminophenyl)-2,4-dioxobutanoate. L-Kynurenine + 2-Oxoglutarate <=> 4-(2-Aminophenyl)-2,4-dioxobutanoate + L-Glutamate (R01956, EC 2.6.1.7). Catalysed by kynurenine aminotransferase: BNA3 (QC764_305900).
- 3-Hydroxy-L-kynurenine => 4-(2-Amino-3-hydroxyphenyl)-2,4-dioxobutanoate. 3-Hydroxy-L-kynurenine + 2-Oxoglutarate <=> 4-(2-Amino-3-hydroxyphenyl)-2,4-dioxobutanoate + L-Glutamate (R04171, EC 2.6.1.7). Catalysed by kynurenine aminotransferase: BNA3.
- 3-Hydroxykynurenamine => 4,8-Dihydroxyquinoline. 3-Hydroxykynurenamine + Oxygen <=> 4,8-Dihydroxyquinoline + Ammonia + Hydrogen peroxide (R04907, EC 1.4.3.4). Catalysed by monoamine oxidase: QC764_403920.
- 2-Oxoadipate => Glutaryl-CoA. 2-Oxoadipate + CoA + NAD+ <=> Glutaryl-CoA + CO2 + NADH + H+ (R01933, EC 1.2.1.-). Catalysed by dihydrolipoyl dehydrogenase: LPD1 (QC764_505810); 2-oxoglutarate dehydrogenase E2 component (dihydrolipoamide succinyltransferase): KGD2 (QC764_505370).
- Glutaryl-CoA => Crotonoyl-CoA. Glutaryl-CoA + Electron-transferring flavoprotein <=> Crotonoyl-CoA + Reduced electron-transferring flavoprotein + CO2 (R02488, EC 1.3.8.6). Catalysed by glutaryl-CoA dehydrogenase: QC764_509550.
- Crotonoyl-CoA => (S)-3-Hydroxybutanoyl-CoA. (S)-3-Hydroxybutanoyl-CoA <=> Crotonoyl-CoA + H2O (R03026, EC 4.2.1.17). Catalysed by enoyl-CoA hydratase: QC764_710210, QC764_600075.
- Acetoacetyl-CoA => Acetyl-CoA. 2 Acetyl-CoA <=> CoA + Acetoacetyl-CoA (R00238, EC 2.3.1.9). Catalysed by acetyl-CoA C-acetyltransferase: ERG10 (QC764_108990), QC764_601590.
- 5-Hydroxy-L-tryptophan => 5-Hydroxy-N-formylkynurenine. 5-Hydroxy-L-tryptophan + Oxygen <=> 5-Hydroxy-N-formylkynurenine (R02702, EC 1.13.11.52). Catalysed by indoleamine 2,3-dioxygenase: QC764_700760, QC764_201070, BNA2.
- 5-Hydroxykynurenamine => 4,6-Dihydroxyquinoline. 5-Hydroxykynurenamine + H2O + Oxygen <=> 4,6-Dihydroxyquinoline + Ammonia + Hydrogen peroxide + H2O (R04908, EC 1.4.3.4). Catalysed by monoamine oxidase: QC764_403920.
- Serotonin => 5-Hydroxyindoleacetaldehyde. Serotonin + H2O + Oxygen <=> 5-Hydroxyindoleacetaldehyde + Ammonia + Hydrogen peroxide (R02908, EC 1.4.3.4). Catalysed by monoamine oxidase: QC764_403920.
- 5-Hydroxyindoleacetaldehyde => 5-Hydroxyindoleacetate. 5-Hydroxyindoleacetaldehyde + NAD+ + H2O <=> 5-Hydroxyindoleacetate + H+ + NADH (R04903, EC 1.2.1.3). Catalysed by aldehyde dehydrogenase (NAD+): ALD2, QC764_404550, ALD5.
- Serotonin => Formyl-5-hydroxykynurenamine. Serotonin + Oxygen <=> Formyl-5-hydroxykynurenamine (R02909, EC 1.13.11.52). Catalysed by indoleamine 2,3-dioxygenase: QC764_700760, QC764_201070, BNA2.
- Melatonin => Formyl-N-acetyl-5-methoxykynurenamine. Melatonin + Oxygen <=> Formyl-N-acetyl-5-methoxykynurenamine (R03628, EC 1.13.11.52). Catalysed by indoleamine 2,3-dioxygenase: QC764_700760, QC764_201070, BNA2.
- Melatonin => 6-Hydroxymelatonin. Melatonin + [Reduced NADPH---hemoprotein reductase] + Oxygen <=> 6-Hydroxymelatonin + [Oxidized NADPH---hemoprotein reductase] + H2O (R03629, EC 1.14.14.1). Catalysed by cytochrome P450 / NADPH-cytochrome P450 reductase: QC764_0086770, QC764_110820, QC764_124450, QC764_506770.
- Tryptamine => Indole-3-acetaldehyde. Tryptamine + H2O + Oxygen <=> Indole-3-acetaldehyde + Ammonia + Hydrogen peroxide (R02173, EC 1.4.3.4). Catalysed by monoamine oxidase: QC764_403920.

## Other genes on the map
- ARO8_2 (QC764_109500): Aromatic/aminoadipate aminotransferase 1 [K00838; EC 2.6.1.57, 2.6.1.39, 2.6.1.27, 2.6.1.5]

This pathway is Tryptophan metabolism - Podospora pseudoanserina.
KEGG pathway ppsa00380
Class: Metabolism > Amino acid metabolism
